Phytohormone action > brassinosteroid > perception and signal transduction > receptor complex > receptor kinase inhibitor (BKI)
Panicum hallii, MapMan bin assignment (PLAZA 5.0)

Identifier: 11.3.2.1.3
Parent bin: Phytohormone action > brassinosteroid > perception and signal transduction > receptor complex

Genes assigned to this bin (1):
- Pahal.2G290500
